Organism: Sorghum bicolor
Source: MapMan bin assignment (PLAZA 5.0)

Genes assigned to this bin (1):
- LOC8058936 (probable 3-deoxy-D-manno-octulosonic acid transferase, mitochondrial)

MapMan bin: Lipid metabolism > lipid A biosynthesis > 3-deoxy-D-manno-octulosonic acid (Kdo) transferase (KdtA)
Identifier: 5.6.6
Parent bin: Lipid metabolism > lipid A biosynthesis
